# Monobactam biosynthesis - Komagataeibacter rhaeticus
KEGG pathway kre00261
Organism: Komagataeibacter rhaeticus (Prokaryotes > Bacteria > Alphaproteobacteria > Komagataeibacter)
Derived from the reference map by orthology, which does not show that the pathway is active here.
Class: Metabolism > Biosynthesis of other secondary metabolites

[Reactions]
  L-Aspartate => 4-Phospho-L-aspartate. ATP + L-Aspartate <=> ADP + 4-Phospho-L-aspartate (R00480, EC 2.7.2.4). Catalysed by aspartate kinase: GWK63_08525.
  Sulfate => Adenylyl sulfate. ATP + Sulfate <=> Diphosphate + Adenylyl sulfate (R00529, EC 2.7.7.4). Catalysed by bifunctional enzyme CysN/CysC: cysC (GWK63_08770); sulfate adenylyltransferase subunit 2: GWK63_08765.
  Pyruvate + L-Aspartate 4-semialdehyde => (2S,4S)-4-Hydroxy-2,3,4,5-tetrahydrodipicolinate. L-Aspartate 4-semialdehyde + Pyruvate <=> (2S,4S)-4-Hydroxy-2,3,4,5-tetrahydrodipicolinate + H2O (R10147, EC 4.3.3.7). Catalysed by 4-hydroxy-tetrahydrodipicolinate synthase: GWK63_08380.
  (2S,4S)-4-Hydroxy-2,3,4,5-tetrahydrodipicolinate => 2,3,4,5-Tetrahydrodipicolinate. 2,3,4,5-Tetrahydrodipicolinate + NAD+ + H2O <=> (2S,4S)-4-Hydroxy-2,3,4,5-tetrahydrodipicolinate + NADH + H+ (R04198, EC 1.17.1.8). Catalysed by 4-hydroxy-tetrahydrodipicolinate reductase: GWK63_00095.
  (2S,4S)-4-Hydroxy-2,3,4,5-tetrahydrodipicolinate => 2,3,4,5-Tetrahydrodipicolinate. 2,3,4,5-Tetrahydrodipicolinate + NADP+ + H2O <=> (2S,4S)-4-Hydroxy-2,3,4,5-tetrahydrodipicolinate + NADPH + H+ (R04199, EC 1.17.1.8). Catalysed by 4-hydroxy-tetrahydrodipicolinate reductase: GWK63_00095.

[Other genes on the map]
  GWK63_00815: aspartate-semialdehyde dehydrogenase [K00133; EC 1.2.1.11]
